# Cell wall organisation > lignin > monolignol biosynthesis > caffeoyl shikimate esterase (CSE)

Organism: Phyllostachys edulis
Source: MapMan bin assignment (PLAZA 5.0)

Genes assigned to this bin (2):
- PH02Gene12060
- PH02Gene12059

Identifier: 21.6.1.3
Parent bin: Cell wall organisation > lignin > monolignol biosynthesis
